# Coenzyme metabolism > iron-sulfur cluster assembly machinery > mitochondrial ISC system > export machinery

Organism: Carica papaya
Source: MapMan bin assignment (PLAZA 5.0)

Coenzyme metabolism > iron-sulfur cluster assembly machinery > mitochondrial ISC system > export machinery > transport protein (ATM) (1):
Cpa.g.sc2.263

Coenzyme metabolism > iron-sulfur cluster assembly machinery > mitochondrial ISC system > export machinery > sulfhydryl oxidase (ERV1) (1):
- Cpa.g.sc106.74

Identifier: 7.11.2.3
Parent bin: Coenzyme metabolism > iron-sulfur cluster assembly machinery > mitochondrial ISC system
Child terms with annotated genes: Coenzyme metabolism > iron-sulfur cluster assembly machinery > mitochondrial ISC system > export machinery > transport protein (ATM) (1); Coenzyme metabolism > iron-sulfur cluster assembly machinery > mitochondrial ISC system > export machinery > sulfhydryl oxidase (ERV1) (1)
